Carotenoid biosynthesis - Trichophyton benhamiae
KEGG pathway abe00906
Organism: Trichophyton benhamiae (Eukaryotes > Fungi > Ascomycetes > Eurotiomycetes)
Projected from a reference pathway through KEGG orthologs, so not all of it need apply to this organism.
Class: Metabolism > Metabolism of terpenoids and polyketides

## Neurosporaxanthin biosynthesis, fungi, lycopene => neurosporaxanthin (module M01042, partly present)
1. Lycopene => 3,4-Dehydrolycopene. Lycopene + Reduced acceptor + Oxygen <=> 3,4-Dehydrolycopene + Acceptor + H2O (R07518, EC 1.3.99.30). Catalysed by phytoene desaturase (3,4-didehydrolycopene-forming): ARB_03950.
2. 3,4-Dehydrolycopene => Torulene. Reaction R10508. No gene is listed for this step.
3. Torulene => 4'-Apo-beta,psi-caroten-4'-al. Torulene + Oxygen <=> 4'-Apo-beta,psi-caroten-4'-al + 3-Methyl-2-butenal (R09782, EC 1.13.11.59). Catalysed by torulene dioxygenase: ARB_02211.
4. 4'-Apo-beta,psi-caroten-4'-al => Neurosporaxanthin. 4'-Apo-beta,psi-caroten-4'-al + NAD+ + H2O <=> Neurosporaxanthin + NADH + H+ (R09783, EC 1.2.1.82). Catalysed by beta-apo-4'-carotenal oxygenase: ARB_07806.

## Further reactions
* 15-cis-Phytoene => all-trans-Phytofluene. 15-cis-Phytoene + Acceptor <=> all-trans-Phytofluene + Reduced acceptor (R09692, EC 1.3.99.30). Catalysed by phytoene desaturase (3,4-didehydrolycopene-forming): ARB_03950.
* all-trans-Phytofluene => all-trans-zeta-Carotene. all-trans-Phytofluene + Acceptor <=> all-trans-zeta-Carotene + Reduced acceptor (R04787, EC 1.3.99.30). Catalysed by phytoene desaturase (3,4-didehydrolycopene-forming): ARB_03950.
* all-trans-zeta-Carotene => all-trans-Neurosporene. all-trans-zeta-Carotene + Reduced acceptor + Oxygen <=> all-trans-Neurosporene + 2 H2O + Acceptor (R04798, EC 1.3.99.30). Catalysed by phytoene desaturase (3,4-didehydrolycopene-forming): ARB_03950.
* all-trans-Neurosporene => Lycopene. all-trans-Neurosporene + Reduced acceptor + Oxygen <=> Lycopene + Acceptor + 2 H2O (R04800, EC 1.3.99.30). Catalysed by phytoene desaturase (3,4-didehydrolycopene-forming): ARB_03950.
